Histidine metabolism - Fervidobacterium ngatamarikiense
KEGG pathway fng00340
Organism: Fervidobacterium ngatamarikiense (Prokaryotes > Bacteria > Thermotogota > Fervidobacterium)
Genes are placed on KEGG's reference pathway by orthology. The organism may not use every step.
Only part of this genome's gene assignments is listed here.
Class: Metabolism > Amino acid metabolism

[Reactions]
Urocanate => 4-Imidazolone-5-propanoate. 4-Imidazolone-5-propanoate <=> Urocanate + H2O (R02914, EC 4.2.1.49). Catalysed by urocanate hydratase: JM64_06505.

[Modules complete in this genome]
Histidine degradation, histidine => N-formiminoglutamate => glutamate (M00045)
